Pathway: Sulfur relay system - Vagococcus fluvialis
KEGG pathway vfv04122
Organism: Vagococcus fluvialis (Prokaryotes > Bacteria > Bacilli > Vagococcus)
Projected from a reference pathway through KEGG orthologs, so not all of it need apply to this organism.
Class: Genetic Information Processing > Folding, sorting and degradation

Interactions and regulation (reference wiring, genes placed by orthology):
  K5K99_11140 [iscS]/K5K99_13660 [iscS] activates thiI.

Genes:
  K5K99_11140: cysteine desulfurase [K04487; EC 2.8.1.7]
  K5K99_13660: cysteine desulfurase [K04487; EC 2.8.1.7]
  mnmA (K5K99_11085): tRNA 2-thiouridine(34) synthase MnmA [K00566; EC 2.8.1.13]
  thiI (K5K99_13655): tRNA 4-thiouridine(8) synthase ThiI [K03151; EC 2.8.1.4]
